Organism: Suricata suricatta. Proteins placed by automatic annotation (unreviewed entries).

Member: very-long-chain 3-oxoacyl-CoA synthase (EC 2.3.1.199). Genes: ELOVL3 (A0A673SWS3), ELOVL2 (A0A673TV98)
  a very-long-chain acyl-CoA + malonyl-CoA + H(+) = a very-long-chain 3-oxoacyl-CoA + CO2 + CoA [RHEA:32727]
Member: very-long-chain 3-oxoacyl-CoA synthase (EC 2.3.1.199). Genes: ELOVL5 (A0A673UF34)
  a very-long-chain acyl-CoA + malonyl-CoA + H(+) = a very-long-chain 3-oxoacyl-CoA + CO2 + CoA [RHEA:32727]
  (5Z,8Z,11Z,14Z)-eicosatetraenoyl-CoA + malonyl-CoA + H(+) = (7Z,10Z,13Z,16Z)-3-oxodocosatetraenoyl-CoA + CO2 + CoA [RHEA:36475]
  (9Z)-octadecenoyl-CoA + malonyl-CoA + H(+) = 3-oxo-(11Z)-eicosenoyl-CoA + CO2 + CoA [RHEA:36511]
  (9Z,12Z,15Z)-octadecatrienoyl-CoA + malonyl-CoA + H(+) = (11Z,14Z,17Z)-3-oxoeicosatrienoyl-CoA + CO2 + CoA [RHEA:36523]
  (9Z,12Z)-octadecadienoyl-CoA + malonyl-CoA + H(+) = (11Z,14Z)-3-oxoicosa-11,14-dienoyl-CoA + CO2 + CoA [RHEA:36503]
  (9Z)-hexadecenoyl-CoA + malonyl-CoA + H(+) = 3-oxo-(11Z)-octadecenoyl-CoA + CO2 + CoA [RHEA:39675]
  (6Z,9Z,12Z)-octadecatrienoyl-CoA + malonyl-CoA + H(+) = 3-oxo-(8Z,11Z,14Z)-eicosatrienoyl-CoA + CO2 + CoA [RHEA:35379]
  (6Z,9Z,12Z,15Z)-octadecatetraenoyl-CoA + malonyl-CoA + H(+) = 3-oxo-(8Z,11Z,14Z,17Z)-eicosatetraenoyl-CoA + CO2 + CoA [RHEA:35391]
  (11Z)-octadecenoyl-CoA + malonyl-CoA + H(+) = 3-oxo-(13Z)-eicosenoyl-CoA + CO2 + CoA [RHEA:39679]
Member: very-long-chain 3-oxoacyl-CoA synthase (EC 2.3.1.199). Genes: ELOVL5 (A0A673U6U6)
  a very-long-chain acyl-CoA + malonyl-CoA + H(+) = a very-long-chain 3-oxoacyl-CoA + CO2 + CoA [RHEA:32727]
  (5Z,8Z,11Z,14Z)-eicosatetraenoyl-CoA + malonyl-CoA + H(+) = (7Z,10Z,13Z,16Z)-3-oxodocosatetraenoyl-CoA + CO2 + CoA [RHEA:36475]
  (9Z,12Z,15Z)-octadecatrienoyl-CoA + malonyl-CoA + H(+) = (11Z,14Z,17Z)-3-oxoeicosatrienoyl-CoA + CO2 + CoA [RHEA:36523]
  (9Z,12Z)-octadecadienoyl-CoA + malonyl-CoA + H(+) = (11Z,14Z)-3-oxoicosa-11,14-dienoyl-CoA + CO2 + CoA [RHEA:36503]
  (9Z)-octadecenoyl-CoA + malonyl-CoA + H(+) = 3-oxo-(11Z)-eicosenoyl-CoA + CO2 + CoA [RHEA:36511]
  (6Z,9Z,12Z,15Z)-octadecatetraenoyl-CoA + malonyl-CoA + H(+) = 3-oxo-(8Z,11Z,14Z,17Z)-eicosatetraenoyl-CoA + CO2 + CoA [RHEA:35391]
  (11Z)-octadecenoyl-CoA + malonyl-CoA + H(+) = 3-oxo-(13Z)-eicosenoyl-CoA + CO2 + CoA [RHEA:39679]
  (9Z)-hexadecenoyl-CoA + malonyl-CoA + H(+) = 3-oxo-(11Z)-octadecenoyl-CoA + CO2 + CoA [RHEA:39675]
  (6Z,9Z,12Z)-octadecatrienoyl-CoA + malonyl-CoA + H(+) = 3-oxo-(8Z,11Z,14Z)-eicosatrienoyl-CoA + CO2 + CoA [RHEA:35379]
Member: acyl-CoA (8-3)-desaturase (EC 1.14.19.44). Genes: FADS1 (A0A673TGT5)
  (8Z,11Z,14Z,17Z)-eicosatetraenoyl-CoA + 2 Fe(II)-[cytochrome b5] + O2 + 2 H(+) = (5Z,8Z,11Z,14Z,17Z)-eicosapentaenoyl-CoA + 2 Fe(III)-[cytochrome b5] + 2 H2O [RHEA:46420]
  (8Z,11Z,14Z)-eicosatrienoyl-CoA + 2 Fe(II)-[cytochrome b5] + O2 + 2 H(+) = (5Z,8Z,11Z,14Z)-eicosatetraenoyl-CoA + 2 Fe(III)-[cytochrome b5] + 2 H2O [RHEA:46424]
  (11E)-octadecenoyl-CoA + 2 Fe(II)-[cytochrome b5] + O2 + 2 H(+) = (5Z,11E)-octadecadienoyl-CoA + 2 Fe(III)-[cytochrome b5] + 2 H2O [RHEA:46060]
Member: acyl-CoA 6-desaturase (EC 1.14.19.3). Genes: FADS2 (A0A673TLX2)
  (9Z,12Z)-octadecadienoyl-CoA + 2 Fe(II)-[cytochrome b5] + O2 + 2 H(+) = (6Z,9Z,12Z)-octadecatrienoyl-CoA + 2 Fe(III)-[cytochrome b5] + 2 H2O [RHEA:47140]
  (9Z,12Z,15Z)-octadecatrienoyl-CoA + 2 Fe(II)-[cytochrome b5] + O2 + 2 H(+) = (6Z,9Z,12Z,15Z)-octadecatetraenoyl-CoA + 2 Fe(III)-[cytochrome b5] + 2 H2O [RHEA:47144]
  (11Z,14Z)-eicosadienoyl-CoA + 2 Fe(II)-[cytochrome b5] + O2 + 2 H(+) = (8Z,11Z,14Z)-eicosatrienoyl-CoA + 2 Fe(III)-[cytochrome b5] + 2 H2O [RHEA:39567]
  (11Z,14Z,17Z)-eicosatrienoyl-CoA + 2 Fe(II)-[cytochrome b5] + O2 + 2 H(+) = (8Z,11Z,14Z,17Z)-eicosatetraenoyl-CoA + 2 Fe(III)-[cytochrome b5] + 2 H2O [RHEA:39571]
  (11E)-octadecenoyl-CoA + 2 Fe(II)-[cytochrome b5] + O2 + 2 H(+) = (6Z,11E)-octadecadienoyl-CoA + 2 Fe(III)-[cytochrome b5] + 2 H2O [RHEA:46064]
  (9Z,12Z,15Z,18Z,21Z)-tetracosapentaenoyl-CoA + 2 Fe(II)-[cytochrome b5] + O2 + 2 H(+) = (6Z,9Z,12Z,15Z,18Z,21Z)-tetracosahexaenoyl-CoA + 2 Fe(III)-[cytochrome b5] + 2 H2O [RHEA:36999]
Other members. Genes: FADS1 (A0A673TSM0), LOC115272233 (A0A673TZM2)

Pathway: polyunsaturated fatty acid biosynthesis (lipid metabolism) in Suricata suricatta.
